UMP biosynthesis via salvage pathway in Brucella oryzae

Class: Pyrimidine metabolism. Proteins placed by automatic annotation (unreviewed entries).

Sub-pathway: UMP from uracil
Step 1 of 1: uracil phosphoribosyltransferase (EC 2.4.2.9). Genes: upp (C3731_11230, A0A2S7IZZ3)
  UMP + diphosphate = 5-phospho-alpha-D-ribose 1-diphosphate + uracil [RHEA:13017]
